beta-Alanine metabolism - Rhizobiales bacterium NRL2
KEGG pathway rbm00410
Organism: Rhizobiales bacterium NRL2 (Prokaryotes > Bacteria > Alphaproteobacteria > unclassified Rhizobiales)
Derived from the reference map by orthology, which does not show that the pathway is active here.
Class: Metabolism > Metabolism of other amino acids

Reactions:
Propenoyl-CoA <=> 3-Hydroxypropionyl-CoA. 3-Hydroxypropionyl-CoA <=> Propenoyl-CoA + H2O (R03045, EC 4.2.1.17). Catalysed by enoyl-CoA hydratase: TEF_16520; 3-hydroxyacyl-CoA dehydrogenase / enoyl-CoA hydratase / 3-hydroxybutyryl-CoA epimerase: TEF_13440.
3-Oxopropanoate => Acetyl-CoA. 3-Oxopropanoate + CoA + NAD+ <=> Acetyl-CoA + CO2 + NADH + H+ (R00705, EC 1.2.1.18, 1.2.1.27). Catalysed by malonate-semialdehyde dehydrogenase (acetylating) / methylmalonate-semialdehyde dehydrogenase: TEF_20465.
3-Oxopropanoate => Acetyl-CoA. 3-Oxopropanoate + CoA + NADP+ <=> Acetyl-CoA + CO2 + NADPH + H+ (R00706, EC 1.2.1.18). Catalysed by malonate-semialdehyde dehydrogenase (acetylating) / methylmalonate-semialdehyde dehydrogenase: TEF_20465.
3-Oxopropanoate <=> beta-Alanine. L-Alanine + 3-Oxopropanoate <=> Pyruvate + beta-Alanine (R00907, EC 2.6.1.18). Catalysed by beta-alanine--pyruvate transaminase: TEF_16200.
beta-Alanine => Pantothenate. ATP + (R)-Pantoate + beta-Alanine <=> AMP + Diphosphate + Pantothenate (R02473, EC 6.3.2.1). Catalysed by pantoate--beta-alanine ligase: TEF_11520.
Malonyl-CoA => Acetyl-CoA. Malonyl-CoA <=> Acetyl-CoA + CO2 (R00233, EC 4.1.1.9). Catalysed by malonyl-CoA decarboxylase: TEF_10475.
3-Aminopropanal => beta-Alanine. 3-Aminopropanal + NAD+ + H2O <=> beta-Alanine + NADH + H+ (R00904, EC 1.2.1.3). Catalysed by aldehyde dehydrogenase (NAD+): TEF_07425.
4-Aminobutyraldehyde => 4-Aminobutanoate. 4-Aminobutyraldehyde + NAD+ + H2O <=> 4-Aminobutanoate + NADH + H+ (R02549, EC 1.2.1.3). Catalysed by aldehyde dehydrogenase (NAD+): TEF_07425.

Compounds on the reference map, across all species:
Acetyl-CoA; L-Aspartate; Malonyl-CoA; beta-Alanine; Propanoyl-CoA; Uracil; L-Histidine; 3-Oxopropanoate; Spermidine; 4-Aminobutanoate; Malonate; Carnosine; 5,6-Dihydrouracil; 4-Aminobutyraldehyde; Spermine; Propynoate; Pantothenate; Propenoyl-CoA; 1,3-Diaminopropane; 3-Hydroxypropanoate; N-Acetyl-beta-alanine; beta-Alanyl-N(pi)-methyl-L-histidine; beta-Alanyl-CoA; 3-Ureidopropionate; D-4'-Phosphopantothenate; Quinolinate; beta-Alanyl-L-arginine; beta-Alanyl-L-lysine; 3-Aminopropanal; 3-Hydroxypropionyl-CoA; beta-Nitropropanoate; 3-Aminopropiononitrile

Related pathways:
Fatty acid biosynthesis; Pyrimidine metabolism; Alanine, aspartate and glutamate metabolism; Arginine and proline metabolism; Cyanoamino acid metabolism; Propanoate metabolism; Pantothenate and CoA biosynthesis
